Ribosome 50S subunit in Aequoribacter fuscus IMCC3088

Genome GCF_009910365.1 (Gammaproteobacteria); 33 of 33 orthologous groups present.

- RplA, Ribosomal protein L1 (COG0081): EYZ66_RS01830 (WP_009576728.1, 231 aa)
- RplB, Ribosomal protein L2 (COG0090): EYZ66_RS01905 (WP_160195574.1, 275 aa)
- RplC, Ribosomal protein L3 (COG0087): EYZ66_RS01890 (WP_009577346.1, 211 aa)
- RplD, Ribosomal protein L4 (COG0088): EYZ66_RS01895 (WP_009577345.1, 205 aa)
- RplE, Ribosomal protein L5 (COG0094): EYZ66_RS01950 (WP_009577412.1, 179 aa)
- RplF, Ribosomal protein L6P/L9E (COG0097): EYZ66_RS01965 (WP_009574395.1, 175 aa)
- RplI, Ribosomal protein L9 (COG0359): EYZ66_RS03415 (WP_009576607.1, 149 aa)
- RplJ, Ribosomal protein L10 (COG0244): EYZ66_RS01835 (WP_009576729.1, 175 aa)
- RplK, Ribosomal protein L11 (COG0080): EYZ66_RS01825 (WP_009576727.1, 143 aa)
- RplL, Ribosomal protein L7/L12 (COG0222): EYZ66_RS01840 (WP_009576730.1, 127 aa)
- RplM, Ribosomal protein L13 (COG0102): EYZ66_RS10810 (WP_009575656.1, 142 aa)
- RplN, Ribosomal protein L14 (COG0093): EYZ66_RS01940 (WP_009577414.1, 122 aa)
- RplO, Ribosomal protein L15 (COG0200): EYZ66_RS01985 (WP_040815749.1, 144 aa)
- RplP, Ribosomal protein L16/L10AE (COG0197): EYZ66_RS01925 (WP_009577328.1, 137 aa)
- RplQ, Ribosomal protein L17 (COG0203): EYZ66_RS02020 (WP_009574406.1, 131 aa)
- RplR, Ribosomal protein L18 (COG0256): EYZ66_RS01970 (WP_040815727.1, 116 aa)
- RplS, Ribosomal protein L19 (COG0335): EYZ66_RS08900 (WP_009574810.1, 116 aa)
- RplT, Ribosomal protein L20 (COG0292): EYZ66_RS10095 (WP_009575888.1, 118 aa)
- RplU, Ribosomal protein L21 (COG0261): EYZ66_RS02080 (WP_009574419.1, 102 aa)
- RplV, Ribosomal protein L22 (COG0091): EYZ66_RS01915 (WP_009577326.1, 112 aa)
- RplW, Ribosomal protein L23 (COG0089): EYZ66_RS01900 (WP_009577344.1, 98 aa)
- RplX, Ribosomal protein L24 (COG0198): EYZ66_RS01945 (WP_009577413.1, 103 aa)
- RplY, Ribosomal protein L25 (general stress protein Ctc) (COG1825): EYZ66_RS11020 (WP_009576744.1, 210 aa)
- RpmA, Ribosomal protein L27 (COG0211): EYZ66_RS02085 (WP_009574420.1, 85 aa)
- RpmB, Ribosomal protein L28 (COG0227): EYZ66_RS13580 (WP_009576370.1, 78 aa)
- RpmC, Ribosomal protein L29 (COG0255): EYZ66_RS01930 (WP_160195575.1, 64 aa)
- RpmD, Ribosomal protein L30/L7E (COG1841): EYZ66_RS01980 (WP_009574398.1, 60 aa)
- RpmE, Ribosomal protein L31 (COG0254): EYZ66_RS13240 (WP_009575262.1, 71 aa)
- RpmF, Ribosomal protein L32 (COG0333): EYZ66_RS06680 (WP_009575461.1, 59 aa)
- RpmG, Ribosomal protein L33 (COG0267): EYZ66_RS13575 (WP_009576369.1, 51 aa)
- RpmH, Ribosomal protein L34 (COG0230): EYZ66_RS14185 (WP_009575330.1, 44 aa)
- RpmI, Ribosomal protein L35 (COG0291): EYZ66_RS10100 (WP_009575889.1, 64 aa)
- RpmJ, Ribosomal protein L36 (COG0257): EYZ66_RS01995 (WP_083814305.1, 38 aa)
